Organism: Mus musculus (translated from human by orthology)

Regulation collected from pathway and interaction resources:
Agt activates [this gene product] [CellCall, CellChatDB, CellPhoneDB, CellTalkDB, Fantom5, Guide2Pharma, HPMR, HPRD, ICELLNET, KEGG, Ramilowski2015, SIGNOR, SPIKE, Wang, connectomeDB2020, iTALK, scConnect; PMID 10993080, 10193788, 12006574, 21464395, 15930094, 9797979, 16597412, 17346243, 16189514]
Arrb1 activates [this gene product] [Cui2007, HPRD, SPIKE, Wang; PMID 11579203, 17498700]
Raf1 (RAF proto-oncogene serine/threonine-protein kinase) acts on [this gene product] [HPRD, InnateDB, PhosphoPoint; PMID 8753867, 11226259]
Egfr (Epidermal growth factor receptor) acts on [this gene product] [HPRD, PhosphoPoint; PMID 12522132]
Grk2 (G protein-coupled receptor kinase 2) inhibits [this gene product] [Cui2007, HPRD, PhosphoPoint, Wang; PMID 8662816]
Grk3 (G protein-coupled receptor kinase 3) acts on [this gene product] [HPRD, PhosphoPoint; PMID 8662816]
Grk5 (G protein-coupled receptor kinase 5) acts on [this gene product] [HPRD, PhosphoPoint; PMID 8662816]
Hras (GTPase HRas) acts on [this gene product] [CellTalkDB, Fantom5, HPRD, Ramilowski2015, connectomeDB2020, iTALK; PMID 8753867]
Jak2 (Tyrosine-protein kinase JAK2) acts on [this gene product] [HPRD, PhosphoPoint; PMID 7746328]
Mapk1 (Mitogen-activated protein kinase 1) acts on [this gene product] [InnateDB, PhosphoPoint; PMID 11226259]
Mas1 (Proto-oncogene Mas) inhibits [this gene product] [SIGNOR; PMID 15809376]
Src (Proto-oncogene tyrosine-protein kinase Src) acts on [this gene product] [HPRD, PhosphoSite, iPTMnet, phosphoELM; PMID 9516477]
Signalling regulators without a cited paper, each acts on [this gene product]: Mapk3 [PhosphoPoint]; Uba52 [Fantom5, iTALK]
Signalling regulators without a cited paper, each activates [this gene product]: Tgfb1 [Wang]
Sp1 activates (majority of sources) or inhibits [this gene product] [DoRothEA-A, ExTRI, HTRI, HTRIdb, NTNU.Curated, PAZAR, RegNetwork, TRED, TRRUST, DoRothEA confidence A; PMID 11072083, 11416035, 11779634, 15507319, 18443233, 19129260, 22282354, 23475749]
Creb1 (Cyclic AMP-responsive element-binding protein 1) induces transcription of [this gene product] [ExTRI, NTNU.Curated; PMID 11108142, 24244341]
Sp3 (Transcription factor Sp3) induces transcription of [this gene product] [DoRothEA-A, ExTRI, HTRI, HTRIdb, PAZAR, RegNetwork, TRED, TRRUST, DoRothEA confidence A; PMID 11779634, 15507319]
Elk1 (ETS domain-containing protein Elk-1) induces transcription of [this gene product] [ExTRI, NTNU.Curated; PMID 24244341]
Etv4 induces transcription of [this gene product] [DoRothEA-A, HTRI, HTRIdb, RegNetwork, TRED, TRRUST, DoRothEA confidence A; PMID 8206588]
Hif1a (Hypoxia-inducible factor 1-alpha) induces transcription of [this gene product] [TRRUST, DoRothEA confidence D; PMID 15718424]
Klf4 (Krueppel-like factor 4) induces transcription of [this gene product] [ExTRI, NTNU.Curated; PMID 22282354]
Snd1 (Staphylococcal nuclease domain-containing protein 1) induces transcription of [this gene product] [TRRUST; PMID 18603592]
Binding partners, no direction known: Aplnr [HINT, IntAct; PMID 21412239, 22935142]; Arrb2 [BioGRID, HINT, HPRD, InnateDB; PMID 15611106, 11226259, 28298427, 33339432, 11279203]; Bdkrb2 [BioGRID, HPRD; PMID 10993080]; Gprasp1 [HPRD, InnateDB; PMID 15452121]; Rab5a [BioGRID, HPRD, SPIKE; PMID 11682489, 20943774, 16189514]

Target: Agtr1b
Identifier: P29755
Protein name: Type-1 angiotensin II receptor B